Organism: Nitrosovibrio tenuis. Proteins placed by automatic annotation (unreviewed entries).

Sub-pathway: XMP from IMP
Step 1 of 1: IMP dehydrogenase (EC 1.1.1.205). Genes: guaB (SAMN05216387_10268, A0A1H7I5K8)
  IMP + NAD(+) + H2O = XMP + NADH + H(+) [RHEA:11708]

Pathway: XMP biosynthesis via de novo pathway (purine metabolism) in Nitrosovibrio tenuis.
